Organism: Spiroplasma chrysopicola DF-1, genome GCF_000400935.1 (Mycoplasmota); 6 of 11 orthologous groups of one pathway present.

- Cdd, Cytidine deaminase (COG0295; EC 3.5.4.5): SCHRY_RS03055 (WP_016339003.1, 131 aa)
  (1) cytidine + H2O + H(+) = uridine + NH4(+). (2) 2'-deoxycytidine + H2O + H(+) = 2'-deoxyuridine + NH4(+)
- Upp, Uracil phosphoribosyltransferase (COG0035; EC 2.4.2.9): SCHRY_RS00420 (WP_201763775.1, 208 aa)
  UMP + diphosphate = 5-phospho-alpha-D-ribose 1-diphosphate + uracil
- Udk, Uridine kinase (COG0572; EC 2.7.1.48): SCHRY_RS02150 (WP_016338824.1, 209 aa)
  (1) uridine + ATP = UMP + ADP + H(+). (2) cytidine + ATP = CMP + ADP + H(+)
- DeoA, Thymidine phosphorylase (COG0213; EC 2.4.2.4): SCHRY_RS01850 (WP_016338776.1, 436 aa)
  thymidine + phosphate = 2-deoxy-alpha-D-ribose 1-phosphate + thymine
- NrdA, Ribonucleotide reductase alpha subunit (COG0209; EC 1.17.4.1): SCHRY_RS03600 (WP_016339111.1, 844 aa)
  a 2'-deoxyribonucleoside 5'-diphosphate + [thioredoxin]-disulfide + H2O = a ribonucleoside 5'-diphosphate + [thioredoxin]-dithiol
- Tdk, Thymidine kinase (COG1435; EC 2.7.1.21): SCHRY_RS00170 (WP_016338447.1, 194 aa)
  thymidine + ATP = dTMP + ADP + H(+)
Not found in this genome: SsnA (COG0402), PyrR (COG2065), NrdB (COG0208), Udp (COG2820), URH1 (COG1957)

Pathway or system: Pyrimidine salvage.
